Pathway: Riboflavin metabolism - Solanum dulcamara (climbing nightshade)
KEGG pathway sdul00740
Organism: Solanum dulcamara (climbing nightshade) (Eukaryotes > Plants > Eudicots > Nightshade family)
The steps and any description are KEGG's general ones. This genome's genes are matched to them by orthology.
Class: Metabolism > Metabolism of cofactors and vitamins

Riboflavin biosynthesis, plants and bacteria, GTP => riboflavin/FMN/FAD (module M00125, complete in this genome):
1. GTP => 2,5-Diamino-6-(5-phospho-D-ribosylamino)pyrimidin-4(3H)-one. GTP + 4 H2O <=> Formate + 2,5-Diamino-6-(5-phospho-D-ribosylamino)pyrimidin-4(3H)-one + 2 Orthophosphate (R00425, EC 3.5.4.25). Catalysed by 3,4-dihydroxy 2-butanone 4-phosphate synthase / GTP cyclohydrolase II: 129885738, 129903374, 129898217.
2. 2,5-Diamino-6-(5-phospho-D-ribosylamino)pyrimidin-4(3H)-one => 5-Amino-6-(5'-phosphoribosylamino)uracil. 2,5-Diamino-6-(5-phospho-D-ribosylamino)pyrimidin-4(3H)-one + H2O <=> 5-Amino-6-(5'-phosphoribosylamino)uracil + Ammonia (R03459, EC 3.5.4.26). Catalysed by diaminohydroxyphosphoribosylaminopyrimidine deaminase / 5-amino-6-(5-phosphoribosylamino)uracil reductase: 129886576, 129886592, 129902889.
3. 5-Amino-6-(5'-phosphoribosylamino)uracil => 5-Amino-6-(5'-phospho-D-ribitylamino)uracil. 5-Amino-6-(5'-phospho-D-ribitylamino)uracil + NADP+ <=> 5-Amino-6-(5'-phosphoribosylamino)uracil + NADPH + H+ (R03458, EC 1.1.1.193). Catalysed by diaminohydroxyphosphoribosylaminopyrimidine deaminase / 5-amino-6-(5-phosphoribosylamino)uracil reductase: 129886576, 129886592, 129902889.
4. 5-Amino-6-(5'-phospho-D-ribitylamino)uracil => 5-Amino-6-(1-D-ribitylamino)uracil. 5-Amino-6-(5'-phospho-D-ribitylamino)uracil + H2O <=> 5-Amino-6-(1-D-ribitylamino)uracil + Orthophosphate (R07280, EC 3.1.3.104). Catalysed by FMN hydrolase / 5-amino-6-(5-phospho-D-ribitylamino)uracil phosphatase: 129881122; 5-amino-6-(5-phospho-D-ribitylamino)uracil phosphatase: 129890050.
5. New starting compound: D-Ribulose 5-phosphate => L-3,4-Dihydroxybutan-2-one 4-phosphate. D-Ribulose 5-phosphate <=> L-3,4-Dihydroxybutan-2-one 4-phosphate + Formate (R07281, EC 4.1.99.12). Catalysed by 3,4-dihydroxy 2-butanone 4-phosphate synthase / GTP cyclohydrolase II: 129885738, 129903374, 129898217.
6. 5-Amino-6-(1-D-ribitylamino)uracil + L-3,4-Dihydroxybutan-2-one 4-phosphate => 6,7-Dimethyl-8-(D-ribityl)lumazine. 5-Amino-6-(1-D-ribitylamino)uracil + L-3,4-Dihydroxybutan-2-one 4-phosphate <=> 6,7-Dimethyl-8-(D-ribityl)lumazine + 2 H2O + Orthophosphate (R04457, EC 2.5.1.78). Catalysed by 6,7-dimethyl-8-ribityllumazine synthase: 129889001, 129882618.
7. 6,7-Dimethyl-8-(D-ribityl)lumazine => Riboflavin. 2 6,7-Dimethyl-8-(D-ribityl)lumazine <=> Riboflavin + 5-Amino-6-(1-D-ribitylamino)uracil (R00066, EC 2.5.1.9). Catalysed by riboflavin synthase: 129891796, 129891914.
8. Riboflavin => FMN. ATP + Riboflavin <=> ADP + FMN (R00549, EC 2.7.1.26). Catalysed by riboflavin kinase / FMN hydrolase: 129892264, 129872248.
9. FMN => FAD. ATP + FMN <=> Diphosphate + FAD (R00161, EC 2.7.7.2). Catalysed by FAD synthetase: 129904940, 129904963, 129870151, 129871600.

Further reactions:
FMN => Riboflavin. FMN + H2O <=> Riboflavin + Orthophosphate (R00548, EC 3.1.3.102, 3.1.3.2). Catalysed by tartrate-resistant acid phosphatase type 5: 129899513, 129870661, 129870760, 129896805; FMN hydrolase / 5-amino-6-(5-phospho-D-ribitylamino)uracil phosphatase: 129881122; riboflavin kinase / FMN hydrolase: 129892264, 129872248.
FAD => FMN. FAD + H2O <=> AMP + FMN (R00160, EC 3.6.1.18, 3.6.1.9). Catalysed by ectonucleotide pyrophosphatase/phosphodiesterase family member 1/3: 129893429; ADP-ribose/FAD diphosphatase: 129870659.
Prenol => Dimethylallyl phosphate. Prenol + ATP <=> Dimethylallyl phosphate + ADP (R12897, EC 2.7.1.-). Catalysed by hydroxyethylthiazole kinase: 129880945.

Modules complete in this genome:
Riboflavin biosynthesis, plants and bacteria, GTP => riboflavin/FMN/FAD (M00125)
